Glycolysis in Mycoplasmopsis citelli

Class: Carbohydrate degradation. Proteins placed by automatic annotation (unreviewed entries).

Sub-pathway: D-glyceraldehyde 3-phosphate and glycerone phosphate from D-glucose
Step 2 of 4: glucose-6-phosphate isomerase (EC 5.3.1.9). Genes: pgi (NCTC10181_00276, A0A449B1E8)
  alpha-D-glucose 6-phosphate = beta-D-fructose 6-phosphate [RHEA:11816]
Step 3 of 4: 6-phosphofructokinase (EC 2.7.1.11). Genes: pfkA (NCTC10181_00255, A0A449B1E1)
  beta-D-fructose 6-phosphate + ATP = beta-D-fructose 1,6-bisphosphate + ADP + H(+) [RHEA:16109]

Sub-pathway: D-glyceraldehyde 3-phosphate from glycerone phosphate
Step 1 of 1: triose-phosphate isomerase (EC 5.3.1.1). Genes: tpiA (NCTC10181_00466, A0A449B1Y9)
  D-glyceraldehyde 3-phosphate = dihydroxyacetone phosphate [RHEA:18585]

Sub-pathway: pyruvate from D-glyceraldehyde 3-phosphate
Step 2 of 5: phosphoglycerate kinase (EC 2.7.2.3). Genes: pgk (NCTC10181_00733, A0A449B2T5)
  (2R)-3-phosphoglycerate + ATP = (2R)-3-phospho-glyceroyl phosphate + ADP [RHEA:14801]
Step 3 of 5: phosphoglycerate mutase (2,3-diphosphoglycerate-dependent) (EC 5.4.2.11); phosphoglycerate mutase (2,3-diphosphoglycerate-independent) (EC 5.4.2.12). Genes: pgam (NCTC10181_00487, A0A449B239)
  (2R)-2-phosphoglycerate = (2R)-3-phosphoglycerate [RHEA:15901]
Step 4 of 5: phosphopyruvate hydratase (EC 4.2.1.11). Genes: eno (NCTC10181_00834, A0A449B2Z4)
  (2R)-2-phosphoglycerate = phosphoenolpyruvate + H2O [RHEA:10164]
Step 5 of 5: pyruvate kinase (EC 2.7.1.40). Genes: pyk (NCTC10181_00434, A0A449B1V5)
  pyruvate + ATP = phosphoenolpyruvate + ADP + H(+) [RHEA:18157]
